Organism: Avicennia marina
Source: MapMan bin assignment (PLAZA 5.0)

Group-II intron (15):
MSTRG.10382 MSTRG.10708 MSTRG.11079 MSTRG.12266 MSTRG.12369 MSTRG.14108 MSTRG.14895 MSTRG.15153 MSTRG.1965 MSTRG.20782 MSTRG.20942 MSTRG.21190 MSTRG.26138 MSTRG.28037 MSTRG.7485

Factor (1):
MSTRG.12276

Factor (1):
MSTRG.11017

Factor (1):
MSTRG.20317

Factor (1):
MSTRG.24256

Factor (1):
MSTRG.25324

Factor (1):
MSTRG.3140

MapMan bin: RNA processing > organelle machinery > pre-mRNA splicing > mitochondrial RNA splicing
Identifier: 16.11.4.2
Parent bin: RNA processing > organelle machinery > pre-mRNA splicing
Child terms with annotated genes: RNA processing > organelle machinery > pre-mRNA splicing > mitochondrial RNA splicing > group-II intron splicing (15); RNA processing > organelle machinery > pre-mRNA splicing > mitochondrial RNA splicing > splicing factor (RUG3) (1); RNA processing > organelle machinery > pre-mRNA splicing > mitochondrial RNA splicing > splicing factor (ABO5) (1); RNA processing > organelle machinery > pre-mRNA splicing > mitochondrial RNA splicing > splicing factor (MID1) (1); RNA processing > organelle machinery > pre-mRNA splicing > mitochondrial RNA splicing > splicing factor (MTL1) (1); RNA processing > organelle machinery > pre-mRNA splicing > mitochondrial RNA splicing > splicing factor (SLO3) (1); RNA processing > organelle machinery > pre-mRNA splicing > mitochondrial RNA splicing > splicing factor (CFM9) (1)
